IMP biosynthesis via de novo pathway in Spirosoma agri

Class: Purine metabolism. Proteins placed by automatic annotation (unreviewed entries).

Sub-pathway: IMP from 5-formamido-1-(5-phospho-D-ribosyl)imidazole-4-carboxamide
Step 1 of 1: IMP cyclohydrolase (EC 3.5.4.10); phosphoribosylaminoimidazolecarboxamide formyltransferase (EC 2.1.2.3). Genes: purH (GK091_26835, A0A6M0ISM7)
  IMP + H2O = 5-formamido-1-(5-phospho-D-ribosyl)imidazole-4-carboxamide [RHEA:18445]
  (6R)-10-formyltetrahydrofolate + 5-amino-1-(5-phospho-beta-D-ribosyl)imidazole-4-carboxamide = 5-formamido-1-(5-phospho-D-ribosyl)imidazole-4-carboxamide + (6S)-5,6,7,8-tetrahydrofolate [RHEA:22192]

Sub-pathway: N(1)-(5-phospho-D-ribosyl)glycinamide from 5-phospho-alpha-D-ribose 1-diphosphate
Step 2 of 2: phosphoribosylamine--glycine ligase (EC 6.3.4.13). Genes: purD (GK091_00765, A0A6M0IBD8)
  5-phospho-beta-D-ribosylamine + glycine + ATP = N(1)-(5-phospho-beta-D-ribosyl)glycinamide + ADP + phosphate + H(+) [RHEA:17453]

Sub-pathway: N(2)-formyl-N(1)-(5-phospho-D-ribosyl)glycinamide from N(1)-(5-phospho-D-ribosyl)glycinamide (10-formyl THF route)
Step 1 of 1: phosphoribosylglycinamide formyltransferase 1 (EC 2.1.2.2). Genes: purN (GK091_02800, A0A6M0IC78)
  N(1)-(5-phospho-beta-D-ribosyl)glycinamide + (6R)-10-formyltetrahydrofolate = N(2)-formyl-N(1)-(5-phospho-beta-D-ribosyl)glycinamide + (6S)-5,6,7,8-tetrahydrofolate + H(+) [RHEA:15053]

Sub-pathway: 5-amino-1-(5-phospho-D-ribosyl)imidazole from N(2)-formyl-N(1)-(5-phospho-D-ribosyl)glycinamide
Step 1 of 2: phosphoribosylformylglycinamidine synthase (EC 6.3.5.3). Genes: purS (GK091_05060, A0A6M0IEN7), purL (GK091_06040, A0A6M0IHB5)
  N(2)-formyl-N(1)-(5-phospho-beta-D-ribosyl)glycinamide + L-glutamine + ATP + H2O = 2-formamido-N(1)-(5-O-phospho-beta-D-ribosyl)acetamidine + L-glutamate + ADP + phosphate + H(+) [RHEA:17129]
Step 1 of 2: phosphoribosylformylglycinamidine synthase (EC 6.3.5.3); glutaminase (EC 3.5.1.2). Genes: purQ (GK091_22595, A0A6M0IP16)
  N(2)-formyl-N(1)-(5-phospho-beta-D-ribosyl)glycinamide + L-glutamine + ATP + H2O = 2-formamido-N(1)-(5-O-phospho-beta-D-ribosyl)acetamidine + L-glutamate + ADP + phosphate + H(+) [RHEA:17129]
  L-glutamine + H2O = L-glutamate + NH4(+) [RHEA:15889]
Step 2 of 2: phosphoribosylformylglycinamidine cyclo-ligase (EC 6.3.3.1). Genes: GK091_01585 (A0A6M0ICR6)
  2-formamido-N(1)-(5-O-phospho-beta-D-ribosyl)acetamidine + ATP = 5-amino-1-(5-phospho-beta-D-ribosyl)imidazole + ADP + phosphate + H(+) [RHEA:23032]

Sub-pathway: 5-amino-1-(5-phospho-D-ribosyl)imidazole-4-carboxylate from 5-amino-1-(5-phospho-D-ribosyl)imidazole (N5-CAIR route)
Step 1 of 2: 5-(carboxyamino)imidazole ribonucleotide synthase (EC 6.3.4.18). Genes: purK (GK091_06230, A0A6M0IDY0)
  5-amino-1-(5-phospho-beta-D-ribosyl)imidazole + hydrogencarbonate + ATP = 5-carboxyamino-1-(5-phospho-D-ribosyl)imidazole + ADP + phosphate + 2 H(+) [RHEA:19317]
Step 2 of 2: 5-(carboxyamino)imidazole ribonucleotide mutase (EC 5.4.99.18). Genes: purE (GK091_01565, A0A6M0IDY2)
  5-carboxyamino-1-(5-phospho-D-ribosyl)imidazole + H(+) = 5-amino-1-(5-phospho-D-ribosyl)imidazole-4-carboxylate [RHEA:13193]

Sub-pathway: 5-amino-1-(5-phospho-D-ribosyl)imidazole-4-carboxamide from 5-amino-1-(5-phospho-D-ribosyl)imidazole-4-carboxylate
Step 1 of 2: phosphoribosylaminoimidazolesuccinocarboxamide synthase (EC 6.3.2.6). Genes: purC (GK091_05845, A0A6M0IDM0)
  5-amino-1-(5-phospho-D-ribosyl)imidazole-4-carboxylate + L-aspartate + ATP = (2S)-2-[5-amino-1-(5-phospho-beta-D-ribosyl)imidazole-4-carboxamido]succinate + ADP + phosphate + 2 H(+) [RHEA:22628]
Step 2 of 2: adenylosuccinate lyase (EC 4.3.2.2). Genes: purB (GK091_00720, A0A6M0ICA8)
  N(6)-(1,2-dicarboxyethyl)-AMP = fumarate + AMP [RHEA:16853]
  (2S)-2-[5-amino-1-(5-phospho-beta-D-ribosyl)imidazole-4-carboxamido]succinate = 5-amino-1-(5-phospho-beta-D-ribosyl)imidazole-4-carboxamide + fumarate [RHEA:23920]

Sub-pathway: formate from 10-formyl-5,6,7,8-tetrahydrofolate
Step 1 of 1: formyltetrahydrofolate deformylase (EC 3.5.1.10). Genes: purU (GK091_17475, A0A6M0ILL5)
  (6R)-10-formyltetrahydrofolate + H2O = (6S)-5,6,7,8-tetrahydrofolate + formate + H(+) [RHEA:19833]
